A KEGG organism pathway
Organism: Francisella uliginis (Prokaryotes > Bacteria > other Gammaproteobacteria > Francisella)
The steps and any description are KEGG's general ones. This genome's genes are matched to them by orthology.

Reactions:
- Phenylpyruvate <=> L-Phenylalanine. L-Phenylalanine + 2-Oxoglutarate <=> Phenylpyruvate + L-Glutamate (R00694, EC 2.6.1.1, 2.6.1.9). Catalysed by aspartate aminotransferase: F7310_05610, F7310_02210; histidinol-phosphate aminotransferase: F7310_06410.
- L-Phenylalanine => 2-Phenylacetamide. L-Phenylalanine + Oxygen <=> 2-Phenylacetamide + CO2 (R00698, EC 1.11.1.21). Catalysed by catalase-peroxidase: F7310_07155.

Name of this pathway: Phenylalanine metabolism - Francisella uliginis
KEGG pathway frx00360
Class: Metabolism > Amino acid metabolism
